Alpha-ribazole biosynthesis in Streptomyces sioyaensis

Class: Nucleoside biosynthesis. Proteins placed by automatic annotation (unreviewed entries).

Sub-pathway: alpha-ribazole from 5,6-dimethylbenzimidazole
Step 1 of 2: nicotinate-nucleotide--dimethylbenzimidazole phosphoribosyltransferase (EC 2.4.2.21). Genes: cobT (EST54_24525, A0A4Q1QLV7)
  5,6-dimethylbenzimidazole + nicotinate beta-D-ribonucleotide = alpha-ribazole 5'-phosphate + nicotinate + H(+) [RHEA:11196]
